Pathway: RNA degradation - Flavobacterium agricola
KEGG pathway fag03018
Organism: Flavobacterium agricola (Prokaryotes > Bacteria > Bacteroidota > Flavobacterium)
Projected from a reference pathway through KEGG orthologs, so not all of it need apply to this organism.
Only part of this genome's gene assignments is listed here.
Class: Genetic Information Processing > Folding, sorting and degradation

## Genes
- pfkA (K5I29_03820): 6-phosphofructokinase [K00850; EC 2.7.1.11]
- ppk1 (K5I29_04785): polyphosphate kinase 1 [K00937; EC 2.7.4.1]
- K5I29_08840: polyribonucleotide nucleotidyltransferase [K00962; EC 2.7.7.8]
- eno (K5I29_00210): phosphopyruvate hydratase [K01689; EC 4.2.1.11]
- rho (K5I29_02120): transcription termination factor Rho [K03628]
- K5I29_07690: RecQ family ATP-dependent DNA helicase [K03654; EC 5.6.2.4]
- K5I29_07985: RecQ family ATP-dependent DNA helicase [K03654; EC 5.6.2.4]
- dnaK (K5I29_05455): molecular chaperone DnaK [K04043]
- groL (K5I29_08650): chaperonin GroEL [K04077; EC 5.6.1.7]
- K5I29_05630: DEAD\/DEAH box helicase [K05592; EC 5.6.2.7]
- K5I29_01845: DEAD\/DEAH box helicase [K11927; EC 5.6.2.7]
- K5I29_04365: DEAD\/DEAH box helicase [K11927; EC 5.6.2.7]
- K5I29_06680: DEAD\/DEAH box helicase [K11927; EC 5.6.2.7]
- rnr (K5I29_10460): ribonuclease R [K12573; EC 3.1.13.1]
- rny (K5I29_01105): ribonucrease Y [K18682; EC 3.1.-.-]
